Gluconeogenesis in Metallosphaera sedula DSM 5348

Class: Carbohydrate biosynthesis. Proteins placed by automatic annotation (unreviewed entries).

Member: phosphoenolpyruvate carboxykinase (GTP) (EC 4.1.1.32). Genes: pckG (Msed_1452, A4YGQ7)
  oxaloacetate + GTP = phosphoenolpyruvate + GDP + CO2 [RHEA:10388]
Member: pyruvate, water dikinase (EC 2.7.9.2). Genes: Msed_0431 (A4YDV6), Msed_1694 (A4YHE7)
  pyruvate + ATP + H2O = phosphoenolpyruvate + AMP + phosphate + 2 H(+) [RHEA:11364]
